Organism: Marinobacter salinus. Proteins placed by automatic annotation (unreviewed entries).

Sub-pathway: lipid IV(A) from (3R)-3-hydroxytetradecanoyl-[acyl-carrier-protein] and UDP-N-acetyl-alpha-D-glucosamine
Step 1 of 6: acyl-[acyl-carrier-protein]--UDP-N-acetylglucosamine O-acyltransferase (EC 2.3.1.129). Genes: lpxA (BKP64_08530, A0A1D9GKP4)
  a (3R)-hydroxyacyl-[ACP] + UDP-N-acetyl-alpha-D-glucosamine = a UDP-3-O-[(3R)-3-hydroxyacyl]-N-acetyl-alpha-D-glucosamine + holo-[ACP] [RHEA:67812]
Step 2 of 6: UDP-3-O-acyl-N-acetylglucosamine deacetylase (EC 3.5.1.108). Genes: lpxC (BKP64_11480, A0A1D9GM80)
  a UDP-3-O-[(3R)-3-hydroxyacyl]-N-acetyl-alpha-D-glucosamine + H2O = a UDP-3-O-[(3R)-3-hydroxyacyl]-alpha-D-glucosamine + acetate [RHEA:67816]
Step 4 of 6: UDP-2,3-diacylglucosamine diphosphatase (EC 3.6.1.54). Genes: lpxH (BKP64_03495, A0A1D9GI81)
  UDP-2-N,3-O-bis[(3R)-3-hydroxytetradecanoyl]-alpha-D-glucosamine + H2O = 2-N,3-O-bis[(3R)-3-hydroxytetradecanoyl]-alpha-D-glucosaminyl 1-phosphate + UMP + 2 H(+) [RHEA:25213]
Step 6 of 6: tetraacyldisaccharide 4'-kinase (EC 2.7.1.130). Genes: lpxK (BKP64_04090, A0A1D9GIE3)
  a lipid A disaccharide + ATP = a lipid IVA + ADP + H(+) [RHEA:67840]

Pathway: lipid IV(A) biosynthesis (glycolipid biosynthesis) in Marinobacter salinus.
